D-glycero-D-manno-heptose 7-phosphate biosynthesis in Corticimicrobacter populi

Class: Carbohydrate biosynthesis. Proteins placed by automatic annotation (unreviewed entries).

Sub-pathway: D-glycero-alpha-D-manno-heptose 7-phosphate and D-glycero-beta-D-manno-heptose 7-phosphate from sedoheptulose 7-phosphate
Step 1 of 1: D-sedoheptulose-7-phosphate isomerase (EC 5.3.1.28). Genes: gmhA (DD235_05875, A0A2V1K197)
  2 D-sedoheptulose 7-phosphate = D-glycero-alpha-D-manno-heptose 7-phosphate + D-glycero-beta-D-manno-heptose 7-phosphate [RHEA:27489]
